NAD(+) biosynthesis in Paenirhodobacter hankyongi

Class: Cofactor biosynthesis. Proteins placed by automatic annotation (unreviewed entries).

Sub-pathway: iminoaspartate from L-aspartate (oxidase route)
Step 1 of 1: L-aspartate oxidase (EC 1.4.3.16). Genes: DYS74_03535 (A0A421BW27)
  L-aspartate + O2 = iminosuccinate + H2O2 [RHEA:25876]

Sub-pathway: nicotinate D-ribonucleotide from nicotinate
Step 1 of 1: nicotinate phosphoribosyltransferase (EC 6.3.4.21). Genes: pncB (DYS74_14035, A0A421BL98)
  5-phospho-alpha-D-ribose 1-diphosphate + nicotinate + ATP + H2O = nicotinate beta-D-ribonucleotide + ADP + phosphate + diphosphate [RHEA:36163]

Sub-pathway: quinolinate from iminoaspartate
Step 1 of 1: quinolinate synthase (EC 2.5.1.72). Genes: nadA (DYS74_03530, A0A421BWI1)
  iminosuccinate + dihydroxyacetone phosphate = quinolinate + phosphate + 2 H2O + H(+) [RHEA:25888]

Sub-pathway: nicotinate D-ribonucleotide from quinolinate
Step 1 of 1: nicotinate-nucleotide diphosphorylase (carboxylating) (EC 2.4.2.19). Genes: nadC (DYS74_03540, A0A421BW13)
  nicotinate beta-D-ribonucleotide + CO2 + diphosphate = quinolinate + 5-phospho-alpha-D-ribose 1-diphosphate + 2 H(+) [RHEA:12733]

Sub-pathway: deamido-NAD(+) from nicotinate D-ribonucleotide
Step 1 of 1: nicotinate-nucleotide adenylyltransferase (EC 2.7.7.18). Genes: nadD (DYS74_09215, A0A421BPY0)
  nicotinate beta-D-ribonucleotide + ATP + H(+) = deamido-NAD(+) + diphosphate [RHEA:22860]

Sub-pathway: NAD(+) from deamido-NAD(+) (L-Gln route)
Step 1 of 1: NAD(+) synthase (glutamine-hydrolyzing) (EC 6.3.5.1). Genes: nadE (DYS74_14535, A0A421BLA9)
  deamido-NAD(+) + L-glutamine + ATP + H2O = L-glutamate + AMP + diphosphate + NAD(+) + H(+) [RHEA:24384]
